Organism: Davidia involucrata
Source: MapMan bin assignment (PLAZA 5.0)

Genes assigned to this bin (3):
- Dinv41234
- Dinv43995
- Dinv44102

MapMan bin: Amino acid metabolism > degradation > branched-chain amino acid > 3-hydroxyisobutyryl-CoA hydrolase (CHY)
Identifier: 4.2.7.4
Parent bin: Amino acid metabolism > degradation > branched-chain amino acid
